# Virion - Herpesvirus - Plectropomus leopardus (leopard coralgrouper)
KEGG pathway plep03266
Organism: Plectropomus leopardus (leopard coralgrouper) (Eukaryotes > Animals > Fishes > other Teleostei)
The steps and any description are KEGG's general ones. This genome's genes are matched to them by orthology.
Class: Genetic Information Processing > Information processing in viruses

Genes
* ide (121954332): insulin-degrading enzyme isoform X1 [K01408; EC 3.4.24.56]
* 121938948: poliovirus receptor-related protein 1 [K06081]
* nectin1a (121939933): poliovirus receptor-related protein 1 [K06081]
* nectin1b (121943779): LOW QUALITY PROTEIN: nectin cell adhesion molecule 1b [K06081]
* nectin1a (121952550): nectin cell adhesion molecule 1a isoform X1 [K06081]
* itga5 (121946575): integrin alpha-5 [K06484]
* 121952645: integrin alpha-5-like [K06484]
* itgb3a (121956048): integrin beta-3-like [K06493]
* itgb3b (121958498): integrin beta-3b [K06493]
* si:ch73-22o12.1 (121945257): poliovirus receptor homolog isoform X1 [K06531]
* pvrl2l (121957648): PVR cell adhesion molecule related 2 like [K06531]
* igf2r (121955246): insulin-like growth factor 2 receptor [K06564]
